Organism: Marinitenerispora sediminis. Proteins placed by automatic annotation (unreviewed entries).

Sub-pathway: L-histidine from 5-phospho-alpha-D-ribose 1-diphosphate
Step 1 of 9: ATP phosphoribosyltransferase (EC 2.4.2.17). Genes: hisG (DEF24_01715, A0A368TB86)
  1-(5-phospho-beta-D-ribosyl)-ATP + diphosphate = 5-phospho-alpha-D-ribose 1-diphosphate + ATP [RHEA:18473]
Step 2 of 9: phosphoribosyl-ATP diphosphatase (EC 3.6.1.31). Genes: hisE (DEF24_01710, A0A368TED0)
  1-(5-phospho-beta-D-ribosyl)-ATP + H2O = 1-(5-phospho-beta-D-ribosyl)-5'-AMP + diphosphate + H(+) [RHEA:22828]
Step 3 of 9: phosphoribosyl-AMP cyclohydrolase (EC 3.5.4.19); phosphoribosyl-ATP diphosphatase (EC 3.6.1.31). Genes: hisI (DEF24_21770, A0A368T0J5)
  1-(5-phospho-beta-D-ribosyl)-5'-AMP + H2O = 1-(5-phospho-beta-D-ribosyl)-5-[(5-phospho-beta-D-ribosylamino)methylideneamino]imidazole-4-carboxamide [RHEA:20049]
  1-(5-phospho-beta-D-ribosyl)-ATP + H2O = 1-(5-phospho-beta-D-ribosyl)-5'-AMP + diphosphate + H(+) [RHEA:22828]
Step 4 of 9: 1-(5-phosphoribosyl)-5-[(5-phosphoribosylamino)methylideneamino]imidazole-4-carboxamide isomerase (EC 5.3.1.16). Genes: hisA (DEF24_20665, A0A368T0S6)
  1-(5-phospho-beta-D-ribosyl)-5-[(5-phospho-beta-D-ribosylamino)methylideneamino]imidazole-4-carboxamide = 5-[(5-phospho-1-deoxy-D-ribulos-1-ylimino)methylamino]-1-(5-phospho-beta-D-ribosyl)imidazole-4-carboxamide [RHEA:15469]
Step 5 of 9: imidazole glycerol-phosphate synthase (EC 4.3.2.10). Genes: hisF (DEF24_20660, A0A368T182)
  5-[(5-phospho-1-deoxy-D-ribulos-1-ylimino)methylamino]-1-(5-phospho-beta-D-ribosyl)imidazole-4-carboxamide + L-glutamine = D-erythro-1-(imidazol-4-yl)glycerol 3-phosphate + 5-amino-1-(5-phospho-beta-D-ribosyl)imidazole-4-carboxamide + L-glutamate + H(+) [RHEA:24793]
Step 5 of 9: imidazole glycerol-phosphate synthase (EC 4.3.2.10); glutaminase (EC 3.5.1.2). Genes: hisH (DEF24_20670, A0A368T0V7)
  5-[(5-phospho-1-deoxy-D-ribulos-1-ylimino)methylamino]-1-(5-phospho-beta-D-ribosyl)imidazole-4-carboxamide + L-glutamine = D-erythro-1-(imidazol-4-yl)glycerol 3-phosphate + 5-amino-1-(5-phospho-beta-D-ribosyl)imidazole-4-carboxamide + L-glutamate + H(+) [RHEA:24793]
  L-glutamine + H2O = L-glutamate + NH4(+) [RHEA:15889]
Step 6 of 9: imidazoleglycerol-phosphate dehydratase (EC 4.2.1.19). Genes: hisB (DEF24_20675, A0A368T0Z9)
  D-erythro-1-(imidazol-4-yl)glycerol 3-phosphate = 3-(imidazol-4-yl)-2-oxopropyl phosphate + H2O [RHEA:11040]
Step 7 of 9: histidinol-phosphate transaminase (EC 2.6.1.9). Genes: hisC (DEF24_20680, A0A368T0X9)
  L-histidinol phosphate + 2-oxoglutarate = 3-(imidazol-4-yl)-2-oxopropyl phosphate + L-glutamate [RHEA:23744]
Step 8 of 9: histidinol-phosphatase (EC 3.1.3.15). Genes: hisN (DEF24_07060, A0A368T8J1)
  L-histidinol phosphate + H2O = L-histidinol + phosphate [RHEA:14465]
Step 9 of 9: histidinol dehydrogenase (EC 1.1.1.23). Genes: hisD (DEF24_20685, A0A368T165)
  L-histidinol + 2 NAD(+) + H2O = L-histidine + 2 NADH + 3 H(+) [RHEA:20641]

Pathway: L-histidine biosynthesis (amino-acid biosynthesis) in Marinitenerispora sediminis.
